Klebsiella pneumoniae KPN41053
==============================

Carbohydrate-active enzymes of this genome, by CAZy family (locus or protein name [GenBank protein]).
Taxonomy ID: 573
Lineage: cellular organisms; Bacteria; Pseudomonadati; Pseudomonadota; Gammaproteobacteria; Enterobacterales; Enterobacteriaceae; Klebsiella; complex; Klebsiella pneumoniae
Glycoside Hydrolases (GH) in 67 proteins; GlycosylTransferases (GT) in 43 proteins; Polysaccharide Lyases (PL) in 1 proteins; Carbohydrate Esterases (CE) in 5 proteins; Carbohydrate-Binding Modules (CBM) in 15 proteins

GH1
  HH204_16435 [QJI59113.1]
  HH204_12630 (AscB) [QJI58457.1]
  HH204_22305 [QJI60170.1]
  HH204_09915 [QJI57967.1]
  HH204_11005 [QJI58167.1]
  HH204_09830 [QJI57950.1]
  HH204_08470 [QJI57706.1]
  HH204_08925 [QJI57785.1]
GH2
  HH204_19800 [QJI59713.1]
  HH204_18305 [QJI59440.1]
  HH204_07560 (EbgA) [QJI57537.1]
GH3
  HH204_20955 (NagZ) [QJI59922.1]
  HH204_12665 (BglX) [QJI58463.1]
GH4
  HH204_20255 [QJI59797.1]
  HH204_13745 [QJI58652.1]
  HH204_19870 [QJI59727.1]
  HH204_17875 [QJI59364.1]
  HH204_04520 [QJI56983.1]
  HH204_01730 [QJI56487.1]
  HH204_02460 [QJI56619.1]
  HH204_04895 [QJI57046.1]
GH5+CBM35
  HH204_09825 [QJI57949.1]
GH8
  HH204_05565 [QJI57166.1]
  HH204_05605 (BcsZ) [QJI57173.1]
GH13
  HH204_13985 (AmyA) [QJI58689.1]
  HH204_17095 [QJI59233.1]
  HH204_01720 (TreC) [QJI56485.1]
  HH204_05320 [QJI57123.1]
GH18
  HH204_20425 [QJI59830.1]
GH19
  HH204_12180 [QJI58375.1]
GH23
  HH204_14610 (EmtA) [QJI58800.1]
  HH204_00550 (SltY) [QJI56283.1]
  HH204_02775 [QJI56678.1]
  HH204_10715 (MltF) [QJI58111.1]
  HH204_08110 (MltC) [QJI57639.1]
GH23+CBM50+CBM50
  HH204_25740 (MltD) [QJI60794.1]
GH31
  HH204_22280 [QJI60165.1]
  HH204_04885 (YicI) [QJI57044.1]
GH32
  HH204_08865 [QJI60986.1]
  HH204_24075 [QJI60485.1]
GH36
  HH204_03975 [QJI56887.1]
GH37
  HH204_14620 [QJI58802.1]
GH42
  HH204_01920 [QJI56525.1]
  HH204_24625 [QJI60585.1]
GH43
  HH204_26330 [QJI60892.1]
GH43+CBM91
  HH204_01265 [QJI56410.1]
  HH204_07995 [QJI57619.1]
GH53
  HH204_24630 [QJI60586.1]
GH63
  HH204_07535 (YgjK) [QJI57532.1]
GH77
  HH204_06085 (MalQ) [QJI57263.1]
GH78
  HH204_17170 [QJI59245.1]
  HH204_16830 [QJI59185.1]
GH102
  HH204_09285 (MltA) [QJI57852.1]
GH103
  HH204_10005 (MltB) [QJI57985.1]
GH105
  HH204_14155 [QJI58715.1]
GH108
  HH204_19575 [QJI59673.1]
GH186
  HH204_21170 (MdoG) [QJI59960.1]
  HH204_16525 [QJI59130.1]
GHnc
  HH204_19925 [QJI59738.1]
  HH204_13415 [QJI58598.1]
  HH204_05325 [QJI57124.1]
  HH204_21000 (YceG) [QJI59930.1]
GT1
  HH204_27110 (IroB) [QJI61267.1]
GT2
  HH204_13000 [QJI58523.1]
  HH204_13100 [QJI58542.1]
  HH204_19770 [QJI59707.1]
  HH204_21165 (MdoH) [QJI59959.1]
  HH204_02400 (PgaC) [QJI56608.1]
  HH204_05790 (ArnC) [QJI57206.1]
  HH204_05130 [QJI57091.1]
  HH204_05195 [QJI57103.1]
  HH204_05120 [QJI57089.1]
  HH204_05155 [QJI57096.1]
  HH204_05545 (BcsA) [QJI57164.1]
GT4
  HH204_13020 [QJI58527.1]
  HH204_12985 [QJI58521.1]
  HH204_13095 [QJI58541.1]
  HH204_05140 [QJI57093.1]
  HH204_05135 [QJI57092.1]
GT4+GT2
  HH204_01285 [QJI56413.1]
GT5
  HH204_06045 (GlgA) [QJI57255.1]
GT9
  HH204_05145 (RfaQ) [QJI57094.1]
  HH204_05170 (RfaC) [QJI57098.1]
  HH204_05175 (RfaF) [QJI57099.1]
  HH204_20530 [QJI61107.1]
GT19
  HH204_25895 (LpxB) [QJI60817.1]
GT20
  HH204_14140 (OtsA) [QJI58713.1]
GT26
  HH204_03510 (RffM) [QJI56804.1]
GT28
  HH204_26430 (MurG) [QJI60911.1]
GT30
  HH204_05125 (WaaA) [QJI57090.1]
GT35
  HH204_21510 [QJI60021.1]
  HH204_06080 (MalP) [QJI57262.1]
  HH204_06050 (GlgP) [QJI57256.1]
GT51
  HH204_06920 (MtgA) [QJI57420.1]
  HH204_06180 (MrcA) [QJI57282.1]
  HH204_10880 (PbpC) [QJI58142.1]
  HH204_26050 (MrcB) [QJI60846.1]
GT83
  HH204_05805 (ArnT) [QJI57209.1]
GT111+GT8
  HH204_13080 [QJI58539.1]
GT119
  HH204_26435 (FtsW) [QJI60912.1]
  HH204_23240 (MrdB) [QJI60330.1]
GT120
  HH204_03515 (WzyE) [QJI56805.1]
GT121
  HH204_05160 [QJI57097.1]
PL22
  HH204_08830 [QJI57770.1]
CE4
  HH204_17385 (PuuE) [QJI59283.1]
CE4+GH153
  HH204_02395 (PgaB) [QJI56607.1]
CE8
  HH204_22620 [QJI60230.1]
CE9
  HH204_23080 (NagA) [QJI60308.1]
CE11
  HH204_26400 (LpxC) [QJI60905.1]
CBM34+GH13
  HH204_25080 (MalZ) [QJI60673.1]
CBM41+CBM48+GH13
  HH204_26070 (PulA) [QJI60849.1]
CBM48+GH13
  HH204_06030 (GlgB) [QJI57252.1]
  HH204_06035 (GlgX) [QJI57253.1]
CBM50
  HH204_14245 (MepM) [QJI58732.1]
  HH204_17735 (LysM) [QJI59343.1]
  HH204_08545 [QJI57718.1]
  HH204_09610 (NlpD) [QJI57913.1]
CBM50+CBM50
  HH204_19330 [QJI59626.1]
  HH204_19355 [QJI59631.1]